Organism: Zea mays
Source: MapMan bin assignment (MapMan store resource 537)

Genes assigned to this bin (3):
- grmzm5g856027
- LOC109942203 (NADH dehydrogenase [ubiquinone] iron-sulfur protein 2)
- q6r9g1

MapMan bin: Cellular respiration > oxidative phosphorylation > NADH dehydrogenase complex > module Q (electron output) > component NQO4/ND7
Identifier: 2.4.1.2.1
Parent bin: Cellular respiration > oxidative phosphorylation > NADH dehydrogenase complex > module Q (electron output)
